Coenzyme metabolism > NAD/NADP biosynthesis > de-novo pathway > quinolinate synthase
Lonicera japonica, MapMan bin assignment (PLAZA 5.0)

Identifier: 7.9.1.2
Parent bin: Coenzyme metabolism > NAD/NADP biosynthesis > de-novo pathway

Genes assigned to this bin (1):
- Lj5A131T30
